Regulon: LOC104816442 targets
Species: Tarenaya hassleriana
Database: PlantRegMap
Product: zinc finger protein ZAT5-like
Method: promoter motif matches that lie in conserved elements or pass the FunTFBS conservation filter

Targets with a functional binding site (FunTFBS) (27):
LOC104798728, LOC104799380, LOC104799381, LOC104800764, LOC104801820, LOC104802232, LOC104804991, LOC104805417, LOC104805670, LOC104806754, LOC104809315, LOC104810604, LOC104810938, LOC104811165, LOC104812438, LOC104812489, LOC104813474, LOC104814229, LOC104814274, LOC104817388, LOC104819068, LOC104819301, LOC104819579, LOC104821954, LOC104822460,
LOC104827049, LOC104827548

Targets with a motif in a conserved element (138):
LOC104798325, LOC104798471, LOC104798621, LOC104799212, LOC104799558, LOC104799818, LOC104800123, LOC104800466, LOC104800568, LOC104800586, LOC104800911, LOC104800937, LOC104801509, LOC104801656, LOC104802281, LOC104802435, LOC104802481, LOC104802482, LOC104802502, LOC104802677, LOC104802734, LOC104802735, LOC104802975, LOC104803099, LOC104804056,
LOC104804074, LOC104804100, LOC104804416, LOC104804567, LOC104805060, LOC104805082, LOC104805083, LOC104805138, LOC104805547, LOC104806339, LOC104806440, LOC104806911, LOC104806967, LOC104807071, LOC104807189, LOC104807344, LOC104807502, LOC104807595, LOC104807628, LOC104807890, LOC104807946, LOC104807968, LOC104808181, LOC104808192, LOC104808734,
LOC104809288, LOC104809485, LOC104809638, LOC104809709, LOC104810008, LOC104810463, LOC104810466, LOC104810469, LOC104810748, LOC104811497, LOC104811789, LOC104812068, LOC104812105, LOC104812121, LOC104812255, LOC104812260, LOC104812380, LOC104812848, LOC104812889, LOC104813009, LOC104813040, LOC104813112, LOC104813257, LOC104813335, LOC104813467,
LOC104813791, LOC104814148, LOC104814220, LOC104814393, LOC104814587, LOC104814614, LOC104814901, LOC104815238, LOC104815497, LOC104815735, LOC104816248, LOC104816364, LOC104816433, LOC104816446, LOC104816497, LOC104816543, LOC104816544, LOC104816667, LOC104817326, LOC104817939, LOC104818050, LOC104818256, LOC104818589, LOC104819013, LOC104819019,
LOC104819114, LOC104819687, LOC104819742, LOC104820215, LOC104820225, LOC104820564, LOC104820950, LOC104821099, LOC104821450, LOC104821573, LOC104821988, LOC104822847, LOC104823046, LOC104823130, LOC104823165, LOC104823420, LOC104823561, LOC104823671, LOC104824336, LOC104824377, LOC104824611, LOC104824826, LOC104825712, LOC104825915, LOC104826186,
LOC104826396, LOC104826707, LOC104826878, LOC104826920, LOC104826942, LOC104826955, LOC104827394, LOC104827399, TRNAA-AGC, TRNAA-CGC, TRNAE-UUC, TRNAM-CAU, TRNAV-AAC
